# Multi-process regulation > phosphatidylinositol and inositol phosphate system > degradation > phosphoinositide 3-phosphatase (PTEN)

Organism: Eucalyptus grandis
Source: MapMan bin assignment (PLAZA 5.0)

Genes assigned to this bin (3):
- LOC104423633 (phosphatidylinositol 3,4,5-trisphosphate 3-phosphatase and protein-tyrosine-phosphatase PTEN1)
- LOC104418508 (phosphatidylinositol 3,4,5-trisphosphate 3-phosphatase and protein-tyrosine-phosphatase PTEN2A)
- LOC104453155 (phosphatidylinositol 3,4,5-trisphosphate 3-phosphatase and protein-tyrosine-phosphatase PTEN2A)

Identifier: 27.5.2.5
Parent bin: Multi-process regulation > phosphatidylinositol and inositol phosphate system > degradation
